Organism: Corynebacterium aquilae DSM 44791. Proteins placed by automatic annotation (unreviewed entries).

Sub-pathway: L-seryl-tRNA(Sec) from L-serine and tRNA(Sec)
Step 1 of 1: serine--tRNA ligase (EC 6.1.1.11). Genes: serS (CAQU_11975, A0A1L7CIJ9)
  tRNA(Sec) + L-serine + ATP = L-seryl-tRNA(Sec) + AMP + diphosphate + H(+) [RHEA:42580]
  tRNA(Ser) + L-serine + ATP = L-seryl-tRNA(Ser) + AMP + diphosphate + H(+) [RHEA:12292]

Pathway: selenocysteinyl-tRNA(Sec) biosynthesis (aminoacyl-trna biosynthesis) in Corynebacterium aquilae DSM 44791.
